EMBL GEMs Brevundimonas viscosa CGMCC 1 10683, a genome-scale metabolic model of Brevundimonas viscosa CGMCC 1 10683: subsystems with one or two reactions
The model file names no subsystems; reactions are grouped by the subsystem or pathway that their identifiers have in BiGG, VMH, KEGG or MetaCyc, so a group may be only a fragment of its pathway.

- Coenzyme A + 3-Oxoadipyl-CoA → Acetyl-CoA + Succinyl-CoA in the cytosol. 3-oxoadipyl-CoA thiolase (EC 2.3.1.174), encoded by WP_092312269.1.
Subsystem: Benzoate degradation

- Crotonoyl-CoA + H+ + Nicotinamide adenine dinucleotide - reduced → Butanoyl-CoA + Nicotinamide adenine dinucleotide in the cytosol. Acyl-CoA dehydrogenase (butanoyl-CoA) (EC 1.3.99.2), encoded by WP_092310666.1.
- H+ + Trans-Hex-2-enoyl-CoA + Nicotinamide adenine dinucleotide - reduced → Hexanoyl-CoA (n-C6:0CoA) + Nicotinamide adenine dinucleotide in the cytosol. Acyl-CoA dehydrogenase (hexanoyl-CoA) (EC 1.3.1.44), encoded by WP_092310666.1.
Subsystem: Fatty Acid Degradation

- ATP + Deoxycytidine → ADP + DCMP + H+ in the cytosol. Deoxycytidine kinase (EC 2.7.1.145, 2.7.1.213, 2.7.1.74), no gene assigned.
- ATP + N2-Formyl-N1-(5-phospho-D-ribosyl)glycinamide + L-Glutamine + H2O → ADP + 2-(Formamido)-N1-(5-phospho-D-ribosyl)acetamidine + L-Glutamate + 2 H+ + Phosphate in the cytosol. Phosphoribosylformylglycinamidine synthase (EC 6.3.5.3), encoded by WP_092310918.1 and WP_092310930.1 and WP_092310945.1.
Subsystem: Nucleotides and nucleic acids

- DAMP + DATP ⇌ 2 DADP in the cytosol. Adenylate kinase (d form), encoded by WP_092309800.1.
- ATP + H+ + Sulfate → Adenosine 5'-phosphosulfate + Diphosphate in the cytosol. Sulfate adenylyltransferase (EC 2.7.7.4), encoded by WP_092312962.1 and WP_092312965.1.
Subsystem: Nucleotides

- 5-amino-1-(5-phospho-D-ribosyl)imidazole + H2O → 4-Amino-5-hydroxymethyl-2-methylpyrimidine + Glycolaldehyde + 0.5 O2 + Phosphate in the cytosol. 4 amino 5 hydroxymethyl 2 methylpyrimidine synthetase, encoded by WP_092306179.1.
Subsystem: Coenzymes and prosthetic groups

- 5-amino-1-(5-phospho-D-ribosyl)imidazole + ATP + CO2 + H2O → 5-amino-1-(5-phospho-D-ribosyl)imidazole-4-carboxylate + ADP + 2 H+ + Phosphate in the cytosol. Phosphoribosylaminoimidazole carboxylase  ATP dependent, encoded by WP_092311753.1 and WP_092311756.1.
Subsystem: Purine metabolism (De novo)

- 5-amino-1-(5-phospho-D-ribosyl)imidazole + CO2 ⇌ 5-amino-1-(5-phospho-D-ribosyl)imidazole-4-carboxylate + H+ in the cytosol. Phosphoribosylaminoimidazole carboxylase (EC 4.1.1.21), encoded by WP_092311753.1 and WP_092311756.1.
Subsystem: IMP Biosynthesis

- Nicotinamide adenine dinucleotide + Dihydrolipoamide → H+ + Nicotinamide adenine dinucleotide - reduced + Lipoamide in the cytosol. Pyruvate dehydrogenase (dihydrolipoamide dehydrogenase) reversible (EC 1.8.1.4), encoded by WP_092306684.1 or WP_092308319.1.
- 2-Oxoglutarate + H+ + Lipoamide ⇌ CO2 + S Succinyldihydrolipoamide in the cytosol. Oxoglutarate dehydrogenase (lipoamide) (EC 1.2.4.2), encoded by WP_092306417.1.
Subsystem: TCA cycle

- L-Alanine + H2O + Nicotinamide adenine dinucleotide → H+ + Nicotinamide adenine dinucleotide - reduced + Ammonium + Pyruvate in the cytosol. L-alanine dehydrogenase (EC 1.4.1.1), encoded by WP_092307228.1.
- N2-Acetyl-L-ornithine + L-Glutamate ⇌ N-Acetyl-L-glutamate + Ornithine in the cytosol. Ornithine transacetylase (EC 2.3.1.35), encoded by WP_092307279.1 or WP_092307442.1.
Subsystem: Amino Acid Metabolism

- 2-Oxoglutarate + D-Alanine ⇌ D-Glutamate + Pyruvate in the cytosol. D-alanine transaminase (EC 2.6.1.21), encoded by WP_092308368.1.
Subsystem: Stickland Reaction

- D-Glyceraldehyde + H+ + Nicotinamide adenine dinucleotide phosphate - reduced → Glycerol + Nicotinamide adenine dinucleotide phosphate in the cytosol. Alcohol dehydrogenase  glycerol  NADP (EC 1.1.1.72), encoded by WP_092311124.1.
Subsystem: Glycerolipid metabolism

- Hydrogen peroxide + Methanol → Formaldehyde + 2 H2O in the cytosol. Peroxidase (multiple substrates) (EC 1.11.1.7), encoded by WP_092307073.1.
- Formaldehyde + H2O + Nicotinamide adenine dinucleotide → Formate + 2 H+ + Nicotinamide adenine dinucleotide - reduced in the cytosol. Aldehyde dehydrogenase  formaldehyde  NAD (EC 1.2.1.46), encoded by WP_092309538.1.
Subsystem: Redox Metabolism

- H2O + Choline sulfate → Choline + H+ + Sulfate in the cytosol. CHOLINE-SULFATASE-RXN (EC 3.1.6.6), encoded by WP_092308112.1.
Subsystem: Alternate Carbon and Nitrogen source, Amines and Polyamines Metabolism

- 2 H2O + Cyanophycin (multi-Larginyl-poli [L--aspartic acid]) polimer (n+2) → L-Arginine + L-Aspartate + Cyanophycin (multi-Larginyl-poli [L--aspartic acid]) polimer (n) in the cytosol. Cyanophycinase, encoded by WP_092309464.1.
- L-Arginine + L-Aspartate + 2 ATP + Cyanophycin (multi-Larginyl-poli [L--aspartic acid]) polimer (n) → 2 ADP + 2 H+ + 2 Phosphate + Cyanophycin (multi-Larginyl-poli [L--aspartic acid]) polimer (n+2) in the cytosol. Cyanophycin sinthetase, encoded by WP_092309467.1.
Subsystem: cyanophycin metabolism

- Hydrogen sulfide + L-Serine → L-Cysteine + H2O in the cytosol. L-cysteine (EC 4.2.1.22), encoded by WP_092311839.1.
Subsystem: Glycine, serine and threonine metabolism

- 4 H+ [cytosol] + 0.5 O2 [cytosol] + Menaquinol 7 [cytosol] → H2O [cytosol] + 4 H+ [extracellular space] + Menaquinone 7 [cytosol]. Menauinol oxidase  72 protons, no gene assigned.
- H+ + Nicotinamide adenine dinucleotide - reduced + Menaquinone 7 → Nicotinamide adenine dinucleotide + Menaquinol 7 in the cytosol. NADH dehydrogenase  Menaquinone 7  no proton, encoded by WP_092307968.1.
Subsystem: Membrane bioenergetics

- D-Alanine + H2O + O2 → Hydrogen peroxide + Ammonium + Pyruvate in the cytosol. D amino acid oxidase (EC 1.4.3.3), encoded by WP_092313294.1.
- L-Alanine + Reduced glutathione → Cys-Gly + 5 L Glutamyl L alanine in the cytosol. G glutamyltransferase (EC 2.3.2.2), encoded by WP_092306277.1 and WP_092311718.1.
Subsystem: Other Amino Acid Metabolism

- ATP + Deoxyguanosine → ADP + DGMP + H+ in the cytosol. Deoxyguanosine kinase (EC 2.7.1.113, 2.7.1.145, 2.7.1.74), no gene assigned.
- Guanosine + H2O → Guanine + D-Ribose in the cytosol. Gnnuc (EC 3.2.2.8), encoded by WP_092306161.1.
Subsystem: Purine metabolism

- Dihydroneopterin → Glycolaldehyde + 2 Amino 4 hydroxy 6 hydroxymethyl 7 8 dihydropteridine in the cytosol. Dihydroneopterin aldolase, no gene assigned.
- 4-Aminobenzoate + 2 Amino 4 hydroxy 6 hydroxymethyl 7 8 dihydropteridine → Dihydropteroate + H2O in the cytosol. Dihydropteroate synthase, encoded by WP_092309692.1.
Subsystem: Folate biosynthesis

- GTP + 3 H2O → Formate + 2 H+ + Diphosphate + 2 5 Diamino 6 hydroxy 4 5 phosphoribosylamino pyrimidine in the cytosol. GTP cyclohydrolase II, encoded by WP_092308484.1.
- H+ + H2O + 2 5 Diamino 6 hydroxy 4 5 phosphoribosylamino pyrimidine → 5-Amino-6-(5'-phosphoribosylamino)uracil + Ammonium in the cytosol. Diaminohydroxyphosphoribosylaminopyrimidine deaminase, encoded by WP_092306349.1 or WP_092308487.1.
Subsystem: Riboflavin metabolism

- 3 H+ + Malonyl-CoA + 2 Nicotinamide adenine dinucleotide phosphate - reduced + Octadecanoate (n-C18:0) → CO2 + Coenzyme A + H2O + 2 Nicotinamide adenine dinucleotide phosphate + Arachidic acid in the cytosol. FAS200, no gene assigned.
Subsystem: Fatty Acid Metabolism

- 3 H+ + Malonyl-[acyl-carrier protein] + 2 Nicotinamide adenine dinucleotide phosphate - reduced + Octadecanoyl-ACP (n-C18:0ACP) → Acyl carrier protein + CO2 + H2O + 2 Nicotinamide adenine dinucleotide phosphate + Eicosanoyl-ACP (n-C20:0) in the cytosol. Fatty acid biosynthesis (n-C20:0), no gene assigned.
Subsystem: Fatty acid synthesis

- Glyoxylate + H2O + O2 → H+ + Hydrogen peroxide + Oxalate in the cytosol. Glyoxylate dehydrogenase (EC 1.2.3.5), encoded by WP_092310313.1.
Subsystem: Glyoxylate and dicarboxylate metabolism

- (R)-S-Lactoylglutathione ⇌ Reduced glutathione + Methylglyoxal in the cytosol. Glyoxalase I; Ni-dependent (EC 4.4.1.5), encoded by WP_092306545.1.
Subsystem: Calvin cycle/Pentose phosphate pathway

- Cytidine + ITP → CMP + H+ + IDP in the cytosol. ITP:cytidine 5'-phosphotransferase (EC 2.7.1.48), encoded by WP_092312036.1.
- ITP + Uridine → H+ + IDP + UMP in the cytosol. Uridine kinase (ITP:Uridine) (EC 2.7.1.48), encoded by WP_092312036.1.
Subsystem: Pyrimidine metabolism

- Potassium [cytosol] + H+ [extracellular space] → H+ [cytosol] + Potassium [extracellular space]. Potassium transport out via proton antiport, encoded by WP_092309488.1 or WP_092309491.1 or WP_092309497.1 or WP_092309499.1.
Subsystem: Channel-type facilitator

- H2O + Maltose → 2 D-Glucose in the cytosol. Alpha glucosidase (EC 3.2.1.20), encoded by WP_092307522.1.
Subsystem: Starch and sucrose metabolism

- 2-C-methyl-D-erythritol 2,4-cyclodiphosphate + H+ → 1-hydroxy-2-methyl-2-(E)-butenyl 4-diphosphate + H2O in the cytosol. 2C-methyl-D-erythritol 2,4 cyclodiphosphate dehydratase, encoded by WP_092307310.1.
Subsystem: Polyprenyl Metabolism

- D-Glucose 6-phosphate → 1D-myo-Inositol 1-phosphate in the cytosol. Myo Inositol 1 phosphate synthase (EC 5.5.1.4), no gene assigned.
Subsystem: Inositol phosphate metabolism

- Coenzyme A + Nicotinamide adenine dinucleotide + Propanal ⇌ H+ + Nicotinamide adenine dinucleotide - reduced + Propanoyl-CoA in the cytosol. Methylmalonate-semialdehyde dehydrogenase (propanol) (EC 1.2.1.87), encoded by WP_092307266.1.
Subsystem: 1 2 Propanediol Catabolism

- Coenzyme A + Malonate semialdehyde + Nicotinamide adenine dinucleotide → Acetyl-CoA + CO2 + Nicotinamide adenine dinucleotide - reduced in the cytosol. Methylmalonate-semialdehyde dehydrogenase (malonic semialdehyde) (EC 1.2.1.27), encoded by WP_092307266.1.
Subsystem: Inositol Metabolism

- H+ + Ammonia ⇌ Ammonium in the cytosol. Ammomnium proton dissociation, spontaneous (no gene).
Subsystem: Other

- ATP + H2O → ADP + H+ + Phosphate in the cytosol. Nucleoside-triphosphatase (ATP) (EC 3.6.4.9), encoded by WP_092306919.1 or WP_092309694.1.
- ATP + H2O → ADP + H+ + Phosphate in the cytosol. ATP maintenance requirement (EC 3.6.1.15, 3.6.1.3, 3.6.1.5), spontaneous (no gene).
Subsystem: Biomass and maintenance functions

- ATP + 2 H2O + 5-Oxoproline → ADP + L-Glutamate + H+ + Phosphate in the cytosol. 5-Oxoproline amidohydrolase (ATP-hydrolysing) (ir) (EC 3.5.2.9), encoded by WP_092310605.1.
Subsystem: Glutathione metabolism

- H+ + Pyruvate + Lipoamide → CO2 + S-Acetyldihydrolipoamide in the cytosol. Pyruvate dehydrogenase (lipoamide) (EC 1.2.4.1), encoded by WP_092308319.1.
- Coenzyme A + S-Acetyldihydrolipoamide ⇌ Acetyl-CoA + Dihydrolipoamide in the cytosol. Pyruvate dehydrogenase (dihydrolipoamide) reversible (EC 2.3.1.12), no gene assigned.
Subsystem: Gluconeogenesis

- ATP + Diphosphate → ADP + Inorganic triphosphate in the cytosol. Polyphosphate kinase, encoded by WP_092307680.1.
Subsystem: Respiration

- H+ [extracellular space] + D-Sorbitol [extracellular space] → H+ [cytosol] + D-Sorbitol [cytosol]. D sorbitol transport in via proton symport, encoded by WP_092308358.1.
Subsystem: Secondary transporters

- H+ + Nicotinamide adenine dinucleotide phosphate - reduced + Succinyl-CoA ⇌ Coenzyme A + Nicotinamide adenine dinucleotide phosphate + Succinic semialdehyde in the cytosol. Succinyl-coA reductase (NADPH) (EC 1.2.1.76), encoded by WP_092307238.1.
Subsystem: Oxidoreduction of electron transfer metabolites

- ATP [cytosol] + H2O [cytosol] + Sucrose [extracellular space] → ADP [cytosol] + H+ [cytosol] + Phosphate [cytosol] + Sucrose [cytosol]. Sucrose transport in via ABC transport, no gene assigned.
Subsystem: SUC transport

- 3 Menaquinol 8 [cytosol] + 2 H+ [periplasm] + Sulfite [periplasm] → 3 Menaquinone 8 [cytosol] + 3 H2O [periplasm] + Hydrogen sulfide [periplasm]. Sulfite reductase (menaquinol) periplasmic, no gene assigned.
Subsystem: Sulfur metabolism

- Hydrogen peroxide + Reduced thioredoxin → 2 H2O + Oxidized thioredoxin in the cytosol. Hydrogen peroxide reductase (thioredoxin) (EC 1.11.1.16), encoded by (WP_092306614.1 and WP_092310375.1) or (WP_092306807.1 and WP_092310375.1).
Subsystem: Cofactor and Prosthetic Group Metabolism

- H2O + UDP-N-acetyl-D-glucosamine → N-Acetyl-D-mannosamine + H+ + UDP in the cytosol. UDP-N-acetyl-D-glucosamine 2-epimerase (Hydrolysis) (EC 5.1.3.7), encoded by WP_092306098.1.
Subsystem: Aminosugar metabolism

- H2O + Xylan (12 backbone units, 3 glcur side chain) → Xylan (4 backbone units, 1 glcur side chain) + Xylan (8 backbone units, 2 glcur side chain) in the extracellular space. Xylanase (endo-acting) (extracellular), encoded by WP_092311564.1.
- H2O + Xylan (8 backbone units, 2 glcur side chain) → 2 Xylan (4 backbone units, 1 glcur side chain) in the extracellular space. Xylanase (endo-acting) (extracellular), encoded by WP_092311564.1.
Subsystem: Xylan Metabolism